Pathway: Glycerophospholipid metabolism - Limimaricola variabilis
KEGG pathway lvr00564
Organism: Limimaricola variabilis (Prokaryotes > Bacteria > Alphaproteobacteria > Limimaricola)
Genes are placed on KEGG's reference pathway by orthology. The organism may not use every step.
Class: Metabolism > Lipid metabolism

Reactions
- Phosphatidate => CDP-diacylglycerol. CTP + Phosphatidate <=> Diphosphate + CDP-diacylglycerol (R01799, EC 2.7.7.41). Catalysed by phosphatidate cytidylyltransferase: T8T21_04625.
- 1,2-Diacyl-sn-glycerol => Phosphatidate. ATP + 1,2-Diacyl-sn-glycerol <=> ADP + Phosphatidate (R02240, EC 2.7.1.107). Catalysed by diacylglycerol kinase (ATP): T8T21_15610.
- sn-Glycero-3-phosphocholine => sn-Glycerol 3-phosphate + Choline. sn-Glycero-3-phosphocholine + H2O <=> Choline + sn-Glycerol 3-phosphate (R01030, EC 3.1.4.46). Catalysed by glycerophosphoryl diester phosphodiesterase: T8T21_14765.
- sn-Glycerol 3-phosphate <=> Glycerone phosphate. sn-Glycerol 3-phosphate + NAD+ <=> Glycerone phosphate + NADH + H+ (R00842, EC 1.1.1.94). Catalysed by glycerol-3-phosphate dehydrogenase (NAD(P)+): T8T21_11110.
- 1-Acyl-sn-glycerol 3-phosphate => Phosphatidate. Phosphatidate + CoA <=> 1-Acyl-sn-glycerol 3-phosphate + Acyl-CoA (R02241, EC 2.3.1.51). Catalysed by 1-acyl-sn-glycerol-3-phosphate acyltransferase: T8T21_13045.
- sn-Glycerol 3-phosphate <=> Glycerone phosphate. sn-Glycerol 3-phosphate + NADP+ <=> Glycerone phosphate + NADPH + H+ (R00844, EC 1.1.1.94). Catalysed by glycerol-3-phosphate dehydrogenase (NAD(P)+): T8T21_11110.
- sn-Glycerol 3-phosphate <=> Glycerone phosphate. sn-Glycerol 3-phosphate + FAD <=> Glycerone phosphate + FADH2 (R00848, EC 1.1.5.3). Catalysed by glycerol-3-phosphate dehydrogenase: glpD (T8T21_12730).
- sn-Glycerol 3-phosphate => 1-Acyl-sn-glycerol 3-phosphate. Acyl phosphate + sn-Glycerol 3-phosphate <=> 1-Acyl-sn-glycerol 3-phosphate + Orthophosphate (R12241, EC 2.3.1.275). Catalysed by acyl phosphate:glycerol-3-phosphate acyltransferase: plsY (T8T21_13155).
- sn-Glycero-3-phosphoethanolamine => Ethanolamine + sn-Glycerol 3-phosphate. sn-Glycero-3-phosphoethanolamine + H2O <=> Ethanolamine + sn-Glycerol 3-phosphate (R01470, EC 3.1.4.46). Catalysed by glycerophosphoryl diester phosphodiesterase: T8T21_14765.
- CDP-diacylglycerol => Phosphatidylglycerophosphate. CDP-diacylglycerol + sn-Glycerol 3-phosphate <=> CMP + Phosphatidylglycerophosphate (R01801, EC 2.7.8.5). Catalysed by CDP-diacylglycerol---glycerol-3-phosphate 3-phosphatidyltransferase: pgsA (T8T21_12930).
- Phosphatidylglycerophosphate => Phosphatidylglycerol. Phosphatidylglycerophosphate + H2O <=> Phosphatidylglycerol + Orthophosphate (R02029, EC 3.1.3.27). Catalysed by phosphatidylglycerophosphatase A: T8T21_03580.
- Phosphatidylglycerol => Cardiolipin. 2 Phosphatidylglycerol <=> Cardiolipin + Glycerol (R07390, EC 2.7.8.-). Catalysed by cardiolipin synthase A/B: T8T21_01685.
- CDP-diacylglycerol => Phosphatidylcholine. CDP-diacylglycerol + Choline <=> CMP + Phosphatidylcholine (R05794, EC 2.7.8.24). Catalysed by phosphatidylcholine synthase: T8T21_13720.

Other genes on the map
- T8T21_07610: alpha/beta hydrolase [K01048; EC 3.1.1.5]
